One subsystem of EMBL GEMs Mycobacterium aurum, a genome-scale metabolic model of Mycobacterium aurum: 6 reactions and 13 genes.
The model file names no subsystems; reactions are grouped by the subsystem or pathway that their identifiers have in BiGG, VMH, KEGG or MetaCyc, so a group may be only a fragment of its pathway.

1. Glutamine synthetase, EC 6.3.1.2
   ATP + L-Glutamate + Ammonium → ADP + L-Glutamine + H+ + Phosphate  (cytosol)
   Genes: WP_087025043.1 or WP_087027981.1 or WP_087029815.1 or (WP_087022041.1 and WP_087023706.1 and WP_087024529.1 and WP_087024538.1)

2. Glutaminase, EC 6.3.5.5
   L-Glutamine + H2O → L-Glutamate + Ammonium  (cytosol)
   Genes: WP_087025599.1

3. Glutamate Decarboxylase, EC 4.1.1.15
   L-Glutamate + H+ → 4-Aminobutanoate + CO2  (cytosol)
   Genes: WP_087019699.1

4. Glutamate dehydrogenase  NAD, EC 1.4.1.4
   L-Glutamate + H2O + NAD+ → 2-Oxoglutarate + H+ + NADH + Ammonium  (cytosol)
   Genes: WP_087032327.1

5. Glutamate dehydrogenase (NADP), EC 1.4.1.4
   L-Glutamate + H2O + NADP+ ⇌ 2-Oxoglutarate + H+ + NADPH + Ammonium  (cytosol)
   Genes: WP_087026750.1 or WP_087032327.1

6. Glutamate synthase (NADPH), EC 1.4.1.13
   2-Oxoglutarate + L-Glutamine + H+ + NADPH → 2 L-Glutamate + NADP+  (cytosol)
   Genes: WP_087028385.1 and WP_087028387.1

Subsystem: Glutamate metabolism